Cysteine biosynthesis in Coriobacterium glomerans PW2

Genome GCF_000195315.1 (Actinomycetota); 2 of 8 orthologous groups present.

- CysE, Serine acetyltransferase (COG1045; EC 2.3.1.30): CORGL_RS00440 (WP_245526912.1, 255 aa)
  L-serine + acetyl-CoA = O-acetyl-L-serine + CoA
- CysK, Cysteine synthase (COG0031; EC 2.5.1.47): CORGL_RS03195 (WP_013708480.1, 312 aa)
  O-acetyl-L-serine + hydrogen sulfide = L-cysteine + acetate
Not found in this genome: CysN (COG2895), MET3 (COG2046), CysC (COG0529), CysH (COG0175), CysJ (COG0369), CysI (COG0155)
